Isopentenyl diphosphate biosynthesis via DXP pathway in Dinghuibacter silviterrae

Class: Isoprenoid biosynthesis. Proteins placed by automatic annotation (unreviewed entries).

Sub-pathway: isopentenyl diphosphate from 1-deoxy-D-xylulose 5-phosphate
Step 1 of 6: 1-deoxy-D-xylulose-5-phosphate reductoisomerase (EC 1.1.1.267). Genes: dxr (EDB95_4174, A0A4R8DGV6)
  2-C-methyl-D-erythritol 4-phosphate + NADP(+) = 1-deoxy-D-xylulose 5-phosphate + NADPH + H(+) [RHEA:13717]
Step 2 of 6: 2-C-methyl-D-erythritol 4-phosphate cytidylyltransferase (EC 2.7.7.60). Genes: ispD (EDB95_3696, A0A4R8DFL5)
  2-C-methyl-D-erythritol 4-phosphate + CTP + H(+) = 4-CDP-2-C-methyl-D-erythritol + diphosphate [RHEA:13429]
Step 3 of 6: 4-(cytidine 5'-diphospho)-2-C-methyl-D-erythritol kinase (EC 2.7.1.148). Genes: ispE (EDB95_4605, A0A4R8DGH9)
  4-CDP-2-C-methyl-D-erythritol + ATP = 4-CDP-2-C-methyl-D-erythritol 2-phosphate + ADP + H(+) [RHEA:18437]
Step 4 of 6: 2-C-methyl-D-erythritol 2,4-cyclodiphosphate synthase (EC 4.6.1.12). Genes: ispF (EDB95_0352, A0A4R8DMX3)
  4-CDP-2-C-methyl-D-erythritol 2-phosphate = 2-C-methyl-D-erythritol 2,4-cyclic diphosphate + CMP [RHEA:23864]
Step 5 of 6: (E)-4-hydroxy-3-methylbut-2-enyl-diphosphate synthase (flavodoxin) (EC 1.17.7.3); (E)-4-hydroxy-3-methylbut-2-enyl-diphosphate synthase (ferredoxin) (EC 1.17.7.1). Genes: ispG (EDB95_0537, A0A4R8DPA0)
  (2E)-4-hydroxy-3-methylbut-2-enyl diphosphate + oxidized [flavodoxin] + H2O + 2 H(+) = 2-C-methyl-D-erythritol 2,4-cyclic diphosphate + reduced [flavodoxin] [RHEA:43604]
  (2E)-4-hydroxy-3-methylbut-2-enyl diphosphate + 2 oxidized [2Fe-2S]-[ferredoxin] + H2O = 2-C-methyl-D-erythritol 2,4-cyclic diphosphate + 2 reduced [2Fe-2S]-[ferredoxin] + H(+) [RHEA:26119]
